Pathway: O-Antigen nucleotide sugar biosynthesis - Triplophysa rosa
KEGG pathway tros00541
Organism: Triplophysa rosa (Eukaryotes > Animals > Fishes > Cypriniformes)
Projected from a reference pathway through KEGG orthologs, so not all of it need apply to this organism.
Class: Metabolism > Glycan biosynthesis and metabolism

CMP-Neu5Ac/Neu5Gc biosynthesis, animals, UDP-GlcNAc => CMP-Neu5Ac => CMP-Neu5Gc (module M00955, complete in this genome)
1) UDP-N-acetyl-alpha-D-glucosamine => N-Acetyl-D-mannosamine. UDP-N-acetyl-alpha-D-glucosamine + H2O <=> N-Acetyl-D-mannosamine + UDP (R00414, EC 3.2.1.183). Catalysed by bifunctional UDP-N-acetylglucosamine 2-epimerase / N-acetylmannosamine kinase: gne (130552807).
2) N-Acetyl-D-mannosamine => N-Acetyl-D-mannosamine 6-phosphate. ATP + N-Acetyl-D-mannosamine <=> ADP + N-Acetyl-D-mannosamine 6-phosphate (R02705, EC 2.7.1.60). Catalysed by bifunctional UDP-N-acetylglucosamine 2-epimerase / N-acetylmannosamine kinase: gne.
3) N-Acetyl-D-mannosamine 6-phosphate <=> N-Acetylneuraminate 9-phosphate. N-Acetylneuraminate 9-phosphate + Orthophosphate <=> N-Acetyl-D-mannosamine 6-phosphate + Phosphoenolpyruvate + H2O (R04435, EC 2.5.1.56, 2.5.1.57). Catalysed by sialic acid synthase: nansa (130553152).
4) N-Acetylneuraminate 9-phosphate => N-Acetylneuraminate. N-Acetylneuraminate 9-phosphate + H2O <=> N-Acetylneuraminate + Orthophosphate (R01805, EC 3.1.3.29). Catalysed by N-acylneuraminate-9-phosphatase: nanp (130559397).
5) N-Acetylneuraminate <=> CMP-N-acetylneuraminate. CTP + N-Acetylneuraminate <=> Diphosphate + CMP-N-acetylneuraminate (R01117, EC 2.7.7.43). Catalysed by N-acylneuraminate/3-deoxy-D-glycero-D-galacto-nononate cytidylyltransferase: cmasa (130548187).
6) CMP-N-acetylneuraminate => CMP-N-glycoloylneuraminate. CMP-N-acetylneuraminate + 2 Ferrocytochrome b5 + Oxygen + 2 H+ <=> CMP-N-glycoloylneuraminate + 2 Ferricytochrome b5 + H2O (R01115, EC 1.14.18.2). Catalysed by CMP-N-acetylneuraminate monooxygenase: cmah (130547845), 130550021.

GDP-L-Fuc biosynthesis, GDP-Man => GDP-L-Fuc (module M01016, complete in this genome)
1) GDP-mannose => GDP-4-dehydro-6-deoxy-D-mannose. GDP-mannose <=> GDP-4-dehydro-6-deoxy-D-mannose + H2O (R00888, EC 4.2.1.47). Catalysed by GDPmannose 4,6-dehydratase: gmds (130565707).
2) GDP-4-dehydro-6-deoxy-D-mannose => GDP-L-fucose. GDP-L-fucose + NADP+ <=> GDP-4-dehydro-6-deoxy-D-mannose + NADPH + H+ (R05692, EC 1.1.1.271). Catalysed by GDP-L-fucose synthase: 130565382, 130565689.

Further reactions
- UDP-glucose => UDP-glucuronate. UDP-glucose + H2O + 2 NAD+ <=> UDP-glucuronate + 2 NADH + 2 H+ (R00286, EC 1.1.1.22). Catalysed by UDPglucose 6-dehydrogenase: ugdh (130553540).
- dTDP-glucose => dTDP-4-oxo-6-deoxy-D-glucose. dTDP-glucose <=> dTDP-4-oxo-6-deoxy-D-glucose + H2O (R06513, EC 4.2.1.46). Catalysed by dTDP-glucose 4,6-dehydratase: 130556893.
- D-Mannose 6-phosphate => 3-Deoxy-D-glycero-D-galacto-non-2-ulopyranosonate 9-phosphate. Phosphoenolpyruvate + D-Mannose 6-phosphate + H2O <=> 3-Deoxy-D-glycero-D-galacto-non-2-ulopyranosonate 9-phosphate + Orthophosphate (R11439, EC 2.5.1.132). Catalysed by sialic acid synthase: nansa.
- 3-Deoxy-D-glycero-D-galacto-non-2-ulopyranosonate => CMP-3-deoxy-D-glycero-D-galacto-non-2-ulopyranosonate. CTP + 3-Deoxy-D-glycero-D-galacto-non-2-ulopyranosonate <=> Diphosphate + CMP-3-deoxy-D-glycero-D-galacto-non-2-ulopyranosonate (R11441, EC 2.7.7.92). Catalysed by N-acylneuraminate/3-deoxy-D-glycero-D-galacto-nononate cytidylyltransferase: cmasa.
- D-Mannose 1-phosphate <=> GDP-mannose. GTP + D-Mannose 1-phosphate <=> Diphosphate + GDP-mannose (R00885, EC 2.7.7.13). Catalysed by mannose-1-phosphate guanylyltransferase: gmppb (130548728), gmppaa (130556166), gmppab (130556756).
- Ferrocytochrome b5 + N-Acetylneuraminate => Ferricytochrome b5 + N-Glycoloyl-neuraminate. N-Acetylneuraminate + 2 Ferrocytochrome b5 + Oxygen + 2 H+ <=> N-Glycoloyl-neuraminate + 2 Ferricytochrome b5 + H2O (R01803, EC 1.14.18.2). Catalysed by CMP-N-acetylneuraminate monooxygenase: cmah, 130550021.
- N-Glycoloyl-neuraminate <=> CMP-N-glycoloylneuraminate. CTP + N-Glycoloyl-neuraminate <=> Diphosphate + CMP-N-glycoloylneuraminate (R04215, EC 2.7.7.43). Catalysed by N-acylneuraminate/3-deoxy-D-glycero-D-galacto-nononate cytidylyltransferase: cmasa.
- Ferricytochrome b5 => Ferrocytochrome b5. NADH + 2 Ferricytochrome b5 <=> NAD+ + 2 Ferrocytochrome b5 + H+ (R00100, EC 1.6.2.2). Catalysed by cytochrome-b5 reductase: 130547917, 130551583, 130558426, 130571210.
- N-Acetylneuraminate => N-Acetyl-D-mannosamine. N-Acetylneuraminate <=> N-Acetyl-D-mannosamine + Pyruvate (R01811, EC 4.1.3.3). Catalysed by N-acetylneuraminate lyase: npl (130567797).
- D-Glucose 1-phosphate <=> UDP-glucose. UTP + D-Glucose 1-phosphate <=> Diphosphate + UDP-glucose (R00289, EC 2.7.7.9). Catalysed by UTP--glucose-1-phosphate uridylyltransferase: ugp2a (130553451), ugp2b (130560380).
- N-Acetyl-alpha-D-glucosamine 1-phosphate => UDP-N-acetyl-alpha-D-glucosamine. UTP + N-Acetyl-alpha-D-glucosamine 1-phosphate <=> Diphosphate + UDP-N-acetyl-alpha-D-glucosamine (R00416, EC 2.7.7.23). Catalysed by UDP-N-acetylglucosamine/UDP-N-acetylgalactosamine diphosphorylase: uap1 (130557315), uap1l1 (130569875).

Modules complete in this genome
- CMP-Neu5Ac/Neu5Gc biosynthesis, animals, UDP-GlcNAc => CMP-Neu5Ac => CMP-Neu5Gc (M00955)
- GDP-L-Fuc biosynthesis, GDP-Man => GDP-L-Fuc (M01016)
